# Carbapenem biosynthesis - Corynebacterium pseudodiphtheriticum
KEGG pathway cpsp00332
Organism: Corynebacterium pseudodiphtheriticum (Prokaryotes > Bacteria > Actinomycetota > Corynebacterium)
Derived from the reference map by orthology, which does not show that the pathway is active here.
Only part of this genome's gene assignments is listed here.
Class: Metabolism > Biosynthesis of other secondary metabolites

Reactions:
* L-Glutamate => L-Glutamyl 5-phosphate. ATP + L-Glutamate <=> ADP + L-Glutamyl 5-phosphate (R00239, EC 2.7.2.11). Catalysed by glutamate 5-kinase: proB (L9H27_02710).
* L-Glutamyl 5-phosphate => L-Glutamate 5-semialdehyde. L-Glutamate 5-semialdehyde + Orthophosphate + NADP+ <=> L-Glutamyl 5-phosphate + NADPH + H+ (R03313, EC 1.2.1.41). Catalysed by glutamate-5-semialdehyde dehydrogenase: L9H27_02720.
